MapMan bin: Protein translocation > chloroplast > outer envelope TOC translocation system > regulatory kinase (KOG1)
Species: Salvia bowleyana
Database: MapMan bin assignment (PLAZA 5.0)
Identifier: 23.1.2.6
Parent bin: Protein translocation > chloroplast > outer envelope TOC translocation system

Genes assigned to this bin (2):
- SalBow4G1093
- SalBow2G3132
